A KEGG organism pathway
Organism: Acinetobacter pseudolwoffii XMC5X702 (Prokaryotes > Bacteria > other Gammaproteobacteria > Moraxellales)
Genes are placed on KEGG's reference pathway by orthology. The organism may not use every step.
Only part of this genome's gene assignments is listed here.

Reactions:
  2-C-Methyl-D-erythritol 2,4-cyclodiphosphate => 1-Hydroxy-2-methyl-2-butenyl 4-diphosphate. 2-C-Methyl-D-erythritol 2,4-cyclodiphosphate + 2 Reduced ferredoxin <=> 1-Hydroxy-2-methyl-2-butenyl 4-diphosphate + H2O + 2 Oxidized ferredoxin (R08689, EC 1.17.7.1). Catalysed by (E)-4-hydroxy-3-methylbut-2-enyl-diphosphate synthase: ispG (LDO52_11965).
  2-C-Methyl-D-erythritol 2,4-cyclodiphosphate => 1-Hydroxy-2-methyl-2-butenyl 4-diphosphate. 1-Hydroxy-2-methyl-2-butenyl 4-diphosphate + H2O + Oxidized flavodoxin <=> 2-C-Methyl-D-erythritol 2,4-cyclodiphosphate + Reduced flavodoxin (R10859, EC 1.17.7.3). Catalysed by (E)-4-hydroxy-3-methylbut-2-enyl-diphosphate synthase: ispG.

Name of this pathway: Terpenoid backbone biosynthesis - Acinetobacter pseudolwoffii XMC5X702
KEGG pathway apse00900
Class: Metabolism > Metabolism of terpenoids and polyketides

Terpenoids, also known as isoprenoids, are a large class of natural products consisting of isoprene (C5) units. There are two biosynthetic pathways, the mevalonate pathway and the non-mevalonate pathway or the MEP/DOXP pathway, for the terpenoid building blocks: isopentenyl diphosphate (IPP) and dimethylallyl diphosphate (DMAPP). The action of prenyltransferases then generates higher-order building blocks: geranyl diphosphate (GPP), farsenyl diphosphate (FPP), and geranylgeranyl diphosphate (GGPP), which are the precursors of monoterpenoids (C10), sesquiterpenoids (C15), and diterpenoids (C20), respectively. Condensation of these building blocks gives rise to the precursors of sterols (C30) and carotenoids (C40). The MEP/DOXP pathway is absent in higher animals and fungi, but in green plants the MEP/DOXP and mevalonate pathways co-exist in separate cellular compartments. The MEP/DOXP pathway, operating in the plastids, is responsible for the formation of essential oil monoterpenes and linalyl acetate, some sesquiterpenes, diterpenes, and carotenoids and phytol. The mevalonate pathway, operating in the cytosol, gives rise to triterpenes, sterols, and most sesquiterpenes.
